Glyoxylate cycle in Pseudohalioglobus sediminis

Class: Carbohydrate metabolism. Proteins placed by automatic annotation (unreviewed entries).

Sub-pathway: (S)-malate from isocitrate
Step 2 of 2: malate synthase (EC 2.3.3.9). Genes: glcB (F0M18_03315, A0A5B0X5E7)
  glyoxylate + acetyl-CoA + H2O = (S)-malate + CoA + H(+) [RHEA:18181]
